Organism: Solanum lycopersicum
Source: MapMan bin assignment (MapMan store resource 539)

Genes assigned to this bin (2):
- Solyc08g008460
- LOC101250357 (protein KINESIN LIGHT CHAIN-RELATED 2-like)

MapMan bin: Cell wall organisation > cellulose > cellulose synthase complex (CSC) > microtubule-dependent CSC insertion > regulatory protein (CMU)
Identifier: 21.1.1.4.3
Parent bin: Cell wall organisation > cellulose > cellulose synthase complex (CSC) > microtubule-dependent CSC insertion
